Photosynthesis > photophosphorylation > photosystem II > photosynthetic acclimation > non-photochemical quenching (NPQ) > qH-type antenna quenching > NPQ-regulatory protein (SOQ1)
Aquilegia oxysepala, MapMan bin assignment (PLAZA 5.0)

Identifier: 1.1.1.5.3.2.2
Parent bin: Photosynthesis > photophosphorylation > photosystem II > photosynthetic acclimation > non-photochemical quenching (NPQ) > qH-type antenna quenching

Genes assigned to this bin (2):
- Aqoxy74s001
- Aqoxy7G02580
